Corynebacterium amycolatum FDAARGOS_938

Carbohydrate-active enzymes of this genome, by CAZy family (locus or protein name [GenBank protein]).
Taxonomy ID: 43765
Lineage: cellular organisms; Bacteria; Bacillati; Actinomycetota; Actinomycetes; Mycobacteriales; Corynebacteriaceae; Corynebacterium
Glycoside Hydrolases (GH) in 18 proteins; GlycosylTransferases (GT) in 24 proteins; Carbohydrate Esterases (CE) in 5 proteins; Carbohydrate-Binding Modules (CBM) in 2 proteins

GH5
  I6G95_07320 [QPR30059.1]
GH13
  I6G95_07725 [QPR30128.1]
  I6G95_06840 [QPR29970.1]
  I6G95_10615 (TreY) [QPR30625.1]
  I6G95_10645 (TreZ) [QPR30630.1]
  I6G95_11640 (TreS) [QPR30804.1]
GH25
  I6G95_03125 [QPR31460.1]
GH32
  I6G95_04675 [QPR31721.1]
GH65
  I6G95_04105 [QPR31624.1]
GH76
  I6G95_01500 [QPR31184.1]
GH77
  I6G95_11610 (MalQ) [QPR30798.1]
GH184
  I6G95_05735 [QPR31909.1]
  I6G95_07140 [QPR30027.1]
GHnc
  I6G95_02670 (fragment) [QPR31379.1]
  I6G95_12050 [QPR30877.1]
  I6G95_00390 [QPR30997.1]
GT2
  I6G95_03195 [QPR31474.1]
  I6G95_02010 [QPR32031.1]
  I6G95_04045 [QPR32059.1]
  I6G95_03175 [QPR31470.1]
  I6G95_05415 [QPR31853.1]
  I6G95_04050 [QPR31613.1]
  I6G95_09815 [QPR30486.1]
GT4
  I6G95_07325 (GlgA) [QPR30060.1]
  I6G95_04475 [QPR31688.1]
  I6G95_02960 [QPR31429.1]
  I6G95_01745 [QPR31228.1]
  I6G95_10970 [QPR30690.1]
  I6G95_04165 (MshA) [QPR32062.1]
  I6G95_09040 [QPR30345.1]
GT28
  I6G95_10845 (MurG) [QPR32175.1]
GT35
  I6G95_07785 [QPR30138.1]
GT39
  I6G95_00045 [QPR30938.1]
GT51
  I6G95_02345 [QPR31324.1]
  I6G95_03855 [QPR32054.1]
GT53
  I6G95_03135 [QPR31462.1]
GT85
  I6G95_03140 [QPR31463.1]
GT87
  I6G95_02795 [QPR31402.1]
GT119
  I6G95_10850 (FtsW) [QPR30668.1]
  I6G95_02610 [QPR31369.1]
CE1
  I6G95_01990 [QPR31267.1]
  I6G95_01995 [QPR31268.1]
  I6G95_02015 [QPR31270.1]
CE14
  I6G95_07245 (MshB) [QPR30046.1]
  I6G95_11995 (McA) [QPR30867.1]
CBM48+GH13
  I6G95_10600 (GlgX) [QPR30622.1]
  I6G95_07720 (GlgB) [QPR30127.1]